L-histidine degradation into L-glutamate in Glycocaulis alkaliphilus

Class: Amino-acid degradation. Proteins placed by automatic annotation (unreviewed entries).

Sub-pathway: N-formimidoyl-L-glutamate from L-histidine
Step 1 of 3: histidine ammonia-lyase (EC 4.3.1.3). Genes: hutH (X907_1925, A0A3T0EBT0)
  L-histidine = trans-urocanate + NH4(+) [RHEA:21232]
Step 2 of 3: urocanate hydratase (EC 4.2.1.49). Genes: hutU (X907_1923, A0A3T0EBA1)
  4-imidazolone-5-propanoate = trans-urocanate + H2O [RHEA:13101]
Step 3 of 3: imidazolonepropionase (EC 3.5.2.7). Genes: hutI (X907_1926, A0A3T0EAV5)
  4-imidazolone-5-propanoate + H2O = N-formimidoyl-L-glutamate [RHEA:23660]
